Organism: Zasmidium cellare ATCC 36951. Proteins placed by automatic annotation (unreviewed entries).

Sub-pathway: xanthine from guanine
Step 1 of 1: guanine deaminase (EC 3.5.4.3). Genes: M409DRAFT_22717 (A0A6A6CMA8)
  guanine + H2O + H(+) = xanthine + NH4(+) [RHEA:14665]

Pathway: guanine degradation (purine metabolism) in Zasmidium cellare ATCC 36951.
